A KEGG organism pathway
Organism: Crassostrea virginica (eastern oyster) (Eukaryotes > Animals > other Protostomes > Mollusks)
Derived from the reference map by orthology, which does not show that the pathway is active here.

[Interactions and regulation (reference wiring, genes placed by orthology)]
  111103360 [TLR1] group (111103360 [TLR1], 111104238 [TLR1], 111104742 [TLR1], 111117598 [TLR1], 111130285 [TLR1]) binds 111102496 [TLR2] group (111102496 [TLR2], 111104187 [TLR2], 111104188 [TLR2], 111108808 [TLR2], 111112133 [TLR2], 111112140 [TLR2], 111112158 [TLR2], 111114417 [TLR2], 111114419 [TLR2]).
  111102496 [TLR2] group activates 111100808 [RAC1] group (111100808 [RAC1], 111114636 [RAC1], 111118435 [RAC1], 111130430 [RAC1], 111130536 [RAC1], 111131096 [RAC1], 111133100 [RAC1]) and the complex of 111115640 [MYD88] group (111115640 [MYD88], 111129875 [MYD88], 111137650 [MYD88], 111137660 [MYD88]) + 111104767 [TOLLIP]/111136533 [TOLLIP].
  111100808 [RAC1] group activates 111132137 [PIK3CA_B_D] group (111132137 [PIK3CA_B_D], 111132138 [PIK3CA_B_D], 111135557 [PIK3CA_B_D], 111118072 [PIK3R1_2_3]).
  111132137 [PIK3CA_B_D] group indirectly activates 111130266 [AKT].
  111130266 [AKT] indirectly activates 111130067 [RELA].
  111102844 [TLR6] group (111102844 [TLR6], 111102920 [TLR6], 111104185 [TLR6], 111104977 [TLR6], 111109353 [TLR6], 111112132 [TLR6], 111114406 [TLR6], 111114422 [TLR6], 111116203 [TLR6], 111130284 [TLR6], 111131569 [TLR6]) binds 111102496 [TLR2] group.
  111115640 [MYD88] group activates 111118231 [FADD] and 111136488 [IRAK4].
  111118231 [FADD] activates 111104781 [CASP8] group (111104781 [CASP8], 111104782 [CASP8], 111104912 [CASP8], 111125491 [CASP8]).
  111136488 [IRAK4] activates 111121029 [TRAF6]/111121030 [TRAF6].
  111121029 [TRAF6]/111121030 [TRAF6] activates 111103778 [MAP3K7]/111103827 [MAP3K7].
  111103778 [MAP3K7]/111103827 [MAP3K7] activates 111122178 [MAP2K3] and 111120596 [MAP2K4]/111125362 [MAP2K7]/111127324 [MAP2K7] by phosphorylation.
  111120596 [MAP2K4]/111125362 [MAP2K7]/111127324 [MAP2K7] phosphorylates 111121739 [JNK]/111121740 [JNK].
  111121739 [JNK]/111121740 [JNK] phosphorylates 111120138 [JUN].
  111122178 [MAP2K3] phosphorylates 111107163 [P38]/111108651 [P38].
  111107163 [P38]/111108651 [P38] activates 111120138 [JUN].
  111115640 [MYD88] group activates 111121029 [TRAF6]/111121030 [TRAF6].
  111118003 [MAP3K7IP1] binds 111103778 [MAP3K7]/111103827 [MAP3K7].
  111131108 [NFKBIA]/111131219 [NFKBIA] inhibits 111130067 [RELA].
  111102898 [TLR4] group (111102898 [TLR4], 111103073 [TLR4], 111112136 [TLR4], 111112139 [TLR4], 111118728 [TLR4], 111119086 [TLR4], 111128415 [TLR4]) activates 111115640 [MYD88] group.
  111103359 [TLR5] activates 111115640 [MYD88] group.
  111121029 [TRAF6]/111121030 [TRAF6] activates 111103778 [MAP3K7]/111103827 [MAP3K7].
  111128693 [MAP2K1]/111128744 [MAP2K1] phosphorylates 111135362 [ERK].
  111135362 [ERK] activates 111120138 [JUN].
  111124729 [TRAF3] group (111124729 [TRAF3], 111126076 [TRAF3], 111127917 [TRAF3], 111128592 [TRAF3], 111129069 [TRAF3], 111129814 [TRAF3], 111130375 [TRAF3]) activates 111107048 [TBK1] group (111107048 [TBK1], 111107200 [TBK1], 111107340 [TBK1], 111107341 [TBK1], 111107437 [TBK1], 111107760 [TBK1]).
  111136488 [IRAK4] binds 111121029 [TRAF6]/111121030 [TRAF6].

[Genes]
  111103360: toll-like receptor 4 [K05398]
  111104238: toll-like receptor 6 [K05398]
  111104742: toll-like receptor 13 [K05398]
  111117598: toll-like receptor 6 [K05398]
  111130285: toll-like receptor 6 [K05398]
  111102496: toll-like receptor 6 isoform X1 [K10159]
  111104187: toll-like receptor 4 [K10159]
  111104188: toll-like receptor 13 [K10159]
  111108808: toll-like receptor 1 [K10159]
  111112133: toll-like receptor 6 [K10159]
  111112140: toll-like receptor 2 [K10159]
  111112158: toll-like receptor 10 [K10159]
  111114417: toll-like receptor 10 [K10159]
  111114419: LOW QUALITY PROTEIN: toll-like receptor 2 [K10159]
  111102844: toll-like receptor 6 [K10169]
  111102920: toll-like receptor 6 [K10169]
  111104185: toll-like receptor 4 [K10169]
  111104977: toll-like receptor 6 [K10169]
  111109353: LOW QUALITY PROTEIN: toll-like receptor 6 [K10169]
  111112132: toll-like receptor 1 [K10169]
  111114406: toll-like receptor 2 [K10169]
  111114422: toll-like receptor 2 [K10169]
  111116203: toll-like receptor 2 [K10169]
  111130284: toll-like receptor 2 [K10169]
  111131569: toll-like receptor 6 [K10169]
  111103193: toll-like receptor 3 [K05401]
  111136087: chondroadherin-like protein [K05401]
  111137043: LOW QUALITY PROTEIN: slit homolog 3 protein-like [K05401]
  111137044: protein artichoke-like [K05401]
  111102898: toll-like receptor 2 [K10160]
  111103073: toll-like receptor 4 [K10160]
  111112136: LOW QUALITY PROTEIN: toll-like receptor 4 [K10160]
  111112139: toll-like receptor 4 [K10160]
  111118728: toll-like receptor 4 isoform X1 [K10160]
  111119086: toll-like receptor 2 [K10160]
  111128415: LOW QUALITY PROTEIN: toll-like receptor 4 [K10160]
  111103359: LOW QUALITY PROTEIN: toll-like receptor 2 [K10168]
  111100808: ras-related C3 botulinum toxin substrate 2-like [K04392]
  111114636: cell division control protein 42 homolog [K04392]
  111118435: LOW QUALITY PROTEIN: ras-related C3 botulinum toxin substrate 1-like [K04392]
  111130430: cdc42 homolog [K04392]
  111130536: rac-like GTP-binding protein ARAC3 [K04392]
  111131096: rac-like GTP-binding protein ARAC7 [K04392]
  111133100: rac-like GTP-binding protein ARAC7 [K04392]
  111132137: phosphatidylinositol 4,5-bisphosphate 3-kinase catalytic subunit delta isoform-like isoform X1 [K00922; EC 2.7.1.153]
  111132138: phosphatidylinositol 4,5-bisphosphate 3-kinase catalytic subunit delta isoform-like [K00922; EC 2.7.1.153]
  111135557: phosphatidylinositol 4,5-bisphosphate 3-kinase catalytic subunit alpha isoform-like [K00922; EC 2.7.1.153]
  111118072: LOW QUALITY PROTEIN: phosphatidylinositol 3-kinase regulatory subunit alpha-like [K02649]
  111130266: RAC-gamma serine/threonine-protein kinase-like isoform X1 [K04456; EC 2.7.11.1]
  111104767: toll-interacting protein-like isoform X1 [K05402]
  111136533: toll-interacting protein-like isoform X1 [K05402]
  111115640: myeloid differentiation primary response protein MyD88-like [K04729]
  111129875: myeloid differentiation primary response protein MyD88-like [K04729]
  111137650: myeloid differentiation primary response protein MyD88-like [K04729]
  111137660: myeloid differentiation primary response protein MyD88-like [K04729]
  111118231: FAS-associated death domain protein-like [K02373]
  111104781: caspase-6-like [K04398; EC 3.4.22.61]
  111104782: caspase-8-like [K04398; EC 3.4.22.61]
  111104912: caspase-8-like [K04398; EC 3.4.22.61]
  111125491: caspase-8-like [K04398; EC 3.4.22.61]
  111136488: interleukin-1 receptor-associated kinase 4-like [K04733; EC 2.7.11.1]
  111121029: TNF receptor-associated factor 6-like isoform X1 [K03175; EC 2.3.2.27]
  111121030: TNF receptor-associated factor 6-like isoform X1 [K03175; EC 2.3.2.27]
  111118003: LOW QUALITY PROTEIN: TGF-beta-activated kinase 1 and MAP3K7-binding protein 1-like [K04403]
  111103778: mitogen-activated protein kinase kinase kinase 7-like isoform X1 [K04427; EC 2.7.11.25]
  111103827: mitogen-activated protein kinase kinase kinase 7-like isoform X1 [K04427; EC 2.7.11.25]
  111120947: LOW QUALITY PROTEIN: inhibitor of nuclear factor kappa-B kinase subunit alpha-like [K04467; EC 2.7.11.10]
  111121090: LOW QUALITY PROTEIN: inhibitor of nuclear factor kappa-B kinase subunit alpha-like [K04467; EC 2.7.11.10]
  111131108: NF-kappa-B inhibitor alpha-like [K04734]
  111131219: NF-kappa-B inhibitor alpha-like [K04734]
  111130067: putative transcription factor p65 homolog [K04735]
  111128693: dual specificity mitogen-activated protein kinase kinase 1-like isoform X1 [K04368; EC 2.7.12.2]
  111128744: dual specificity mitogen-activated protein kinase kinase 1-like isoform X1 [K04368; EC 2.7.12.2]
  111135362: mitogen-activated protein kinase 1-like [K04371; EC 2.7.11.24]
  111122178: dual specificity mitogen-activated protein kinase kinase 6-like isoform X1 [K04432; EC 2.7.12.2]
  111120596: dual specificity mitogen-activated protein kinase kinase 4-like isoform X1 [K04430; EC 2.7.12.2]
  111125362: dual specificity mitogen-activated protein kinase kinase 7-like isoform X1 [K04431; EC 2.7.12.2]
  111127324: dual specificity mitogen-activated protein kinase kinase 7-like isoform X1 [K04431; EC 2.7.12.2]
  111107163: mitogen-activated protein kinase 14A-like isoform X1 [K04441; EC 2.7.11.24]
  111108651: LOW QUALITY PROTEIN: mitogen-activated protein kinase 14A-like [K04441; EC 2.7.11.24]
  111121739: stress-activated protein kinase JNK-like isoform X1 [K04440; EC 2.7.11.24]
  111121740: stress-activated protein kinase JNK-like isoform X1 [K04440; EC 2.7.11.24]
  111120138: transcription factor AP-1-like [K04448]
  111107048: serine/threonine-protein kinase TBK1-like isoform X1 [K05410; EC 2.7.11.10]
  111107200: serine/threonine-protein kinase TBK1-like isoform X1 [K05410; EC 2.7.11.10]
  111107340: inhibitor of nuclear factor kappa-B kinase subunit epsilon-like [K05410; EC 2.7.11.10]
  111107341: inhibitor of nuclear factor kappa-B kinase subunit epsilon-like [K05410; EC 2.7.11.10]
  111107437: serine/threonine-protein kinase TBK1-like [K05410; EC 2.7.11.10]
  111107760: serine/threonine-protein kinase TBK1-like [K05410; EC 2.7.11.10]
  111124729: TNF receptor-associated factor 6-like isoform X1 [K03174]
  111126076: TNF receptor-associated factor 6-like isoform X1 [K03174]
  111127917: TNF receptor-associated factor 3-like isoform X1 [K03174]
  111128592: TNF receptor-associated factor 3-like [K03174]
  111129069: TNF receptor-associated factor 3-like isoform X1 [K03174]
  111129814: TNF receptor-associated factor 3-like [K03174]
  111130375: TNF receptor-associated factor 3-like isoform X1 [K03174]

This pathway is Toll-like receptor signaling pathway - Crassostrea virginica (eastern oyster).
KEGG pathway cvn04620
Class: Organismal Systems > Immune system

Specific families of pattern recognition receptors are responsible for detecting microbial pathogens and generating innate immune responses. Toll-like receptors (TLRs) are membrane-bound receptors identified as homologs of Toll in Drosophila. Mammalian TLRs are expressed on innate immune cells, such as macrophages and dendritic cells, and respond to the membrane components of Gram-positive or Gram-negative bacteria. Pathogen recognition by TLRs provokes rapid activation of innate immunity by inducing production of proinflammatory cytokines and upregulation of costimulatory molecules. TLR signaling pathways are separated into two groups: a MyD88-dependent pathway that leads to the production of proinflammatory cytokines with quick activation of NF-{kappa}B and MAPK, and a MyD88-independent pathway associated with the induction of IFN-beta and IFN-inducible genes, and maturation of dendritic cells with slow activation of NF-{kappa}B and MAPK.
